Organism: Maribacter caenipelagi. Proteins placed by automatic annotation (unreviewed entries).

Member: lipid IVA 3-deoxy-D-manno-octulosonic acid transferase (EC 2.4.99.12). Genes: DFQ03_0858 (A0A4R7DCJ8)
  lipid IVA (E. coli) + CMP-3-deoxy-beta-D-manno-octulosonate = alpha-Kdo-(2->6)-lipid IVA (E. coli) + CMP + H(+) [RHEA:28066]

Pathway: LPS core biosynthesis (bacterial outer membrane biogenesis) in Maribacter caenipelagi.
